glycine betaine biosynthesis III (plants)

Organism: Beta vulgaris subsp. vulgaris
Source: SugarbeetCyc enzyme list, placed on PMN pathways by enzyme name (computationally predicted pathway/genome database)

Steps:
1. choline + dioxygen + 2 reduced ferredoxin [iron-sulfur] cluster + 2 H+ => betaine aldehyde hydrate + H2O + 2 oxidized ferredoxin [iron-sulfur] cluster (EC 1.14.15.7; RXN1F-357)
   enzyme: choline monooxygenase, encoded by BV_013240_GPFQ, BV6_146100_WDRO
2. betaine aldehyde hydrate <=> betaine aldehyde + H2O (RXN-6268; spontaneous)
3. betaine aldehyde + NAD+ + H2O => 2 H+ + glycine betaine + NADH (EC 1.2.1.8; BADH-RXN)
   enzyme: betaine aldehyde dehydrogenase, encoded by BV7_178050_MEUS, BV1_023190_UUAR, BV2_037830_FIOM, BV5_112650_HJNS, BV5_116230_NTJN, BV5_116250_AODI

Genes (8): BV_013240_GPFQ, BV6_146100_WDRO, BV7_178050_MEUS, BV1_023190_UUAR, BV2_037830_FIOM, BV5_112650_HJNS, BV5_116230_NTJN, BV5_116250_AODI

Identifier: PWY1F-353
Synonyms: glycine betaine biosynthesis
Pathway class: Betaine Biosynthesis
Linked pathways: choline -> choline biosynthesis I
Evidence in the reference record: computational

Summary (from the reference record of this pathway):
General background Glycine betaine (N,N,N-trimethylglycine) is a very efficient osmolyte found in a wide range of bacteria and plants, where it is accumulated at high cytoplasmic concentrations in response to osmotic stress, to act as an osmoprotectant. In addition to its osmoprotectant activity, glycine betaine is also a potent protectant against mutagenic compounds [PMID 12730887, 15802867] and radiation-induced damage [PMID 12841603]. Glycine betaine can either be taken up directly from the environment, or synthesized. A common biosynthesis pathway for glycine betaine is from choline, utilizing a two-step pathway with betaine aldehyde as intermediate. This pathway is conserved in bacteria and plants, but shows divergence in the enzymes involved. Gram-negative bacteria, Gram-positive bacteria and higher plants all use a betaine aldehyde dehydrogenase (EC 1.2.1.8) to catalyze the conversion of betaine aldehyde to glycine betaine. The choline-to-betaine aldehyde reaction, however, is divergent: Gram-negative bacteria such as E. coli, Pseudomonas aeruginosa, and Synorhizobium meliloti utilize a choline dehydrogenase (EC 1.1.99.1) (see glycine betaine biosynthesis I (Gram-negative bacteria)), Gram-positive bacteria, such as Bacillus subtilis, use an alcohol dehydrogenase (EC 1.1.1.1) (see glycine betaine biosynthesis II (Gram-positive bacteria)), while high plants use a choline monooxygenase (EC 1.14.15.7) (this pathway). Certain Gram-positive bacteria, such as Arthrobacter pascens and Arthrobacter globiformis, as well as the fungus Cylindrocarpon didymun, use yet another enzyme to catalyze this conversion: they use a soluble choline oxidase that catalyzes both steps (see choline degradation II). There exists at least one more variation for the synthesis of glycine betaine, which is found in several halotolerant bacteria. The pathway was found in Halorhodospira halochloris (previously known as Ectothiorhodospira halochloris) and several other organisms, which synthesize glycine betaine from glycine through a series of methylation reactions [PMID 10896953] (see glycine betaine biosynthesis IV (from glycine)). However, since methylation reactions are among the most energy-consuming processes in nature (the regeneration of one active methyl group of S-adenosylmethionine costs the cell 12 ATP equivalents), it is not surprising that this pathway is less common. About this pathway Glycine betain biosynthesis in plants differs from that in bacteria and animal. Plants convert choline to betaine aldehyde by the activity of choline monooxygenase, a Rieske type iron-sulfur-containing enzyme, whereas bacteria and animals catalyze this reaction utilizing either choline dehydrogenase or choline oxidase. The two enzymes of this pathway have been characterized in plants including spinach and sugar beet. Arabidopsis is generally considered a non-glycine betaine accumulating plant [PMID 12192001], yet data suggests the endogenous glycine betaine level can be induced by cold acclimation and water stress [PMID 11378169].
